A KEGG organism pathway
Organism: Lysobacter sp. TY2-98 (Prokaryotes > Bacteria > other Gammaproteobacteria > Lysobacter)
Projected from a reference pathway through KEGG orthologs, so not all of it need apply to this organism.

## Genes
DWG18_10705: RNA pyrophosphohydrolase [K08311; EC 3.6.1.-]
DWG18_04900: ribonuclease E [K08300; EC 3.1.26.12]
rhlB (DWG18_14455): ATP-dependent RNA helicase RhlB [K03732; EC 5.6.2.7]
DWG18_09185: phosphopyruvate hydratase [K01689; EC 4.2.1.11]
pnp (DWG18_06095): polyribonucleotide nucleotidyltransferase [K00962; EC 2.7.7.8]
DWG18_04025: RNA helicase [K11927; EC 5.6.2.7]
rnr (DWG18_06825): ribonuclease R [K12573; EC 3.1.13.1]
DWG18_07065: ATP-dependent RNA helicase [K05592; EC 5.6.2.7]
recQ (DWG18_01395): DNA helicase RecQ [K03654; EC 5.6.2.4]
rho (DWG18_14445): transcription termination factor Rho [K03628]
DWG18_05670: molecular chaperone DnaK [K04043]
groL (DWG18_10515): chaperonin GroEL [K04077; EC 5.6.1.7]
DWG18_09090: RNA chaperone Hfq [K03666]
ppk1 (DWG18_08750): polyphosphate kinase 1 [K00937; EC 2.7.4.1]
ppk2 (DWG18_05310): polyphosphate kinase 2 [K22468; EC 2.7.4.34]
ppk2 (DWG18_11785): polyphosphate kinase 2 [K22468; EC 2.7.4.34]
pcnB (DWG18_06465): polynucleotide adenylyltransferase PcnB [K00970; EC 2.7.7.19]

This pathway is RNA degradation - Lysobacter sp. TY2-98.
KEGG pathway lyt03018
Class: Genetic Information Processing > Folding, sorting and degradation
